Pathway: Peptidoglycan biosynthesis - Nocardioides mesophilus
KEGG pathway nmes00550
Organism: Nocardioides mesophilus (Prokaryotes > Bacteria > Actinomycetota > Nocardioides)
Genes are placed on KEGG's reference pathway by orthology. The organism may not use every step.
Class: Metabolism > Glycan biosynthesis and metabolism

## Reactions
  UDP-N-acetyl-alpha-D-glucosamine => UDP-N-acetyl-3-(1-carboxyvinyl)-D-glucosamine. Phosphoenolpyruvate + UDP-N-acetyl-alpha-D-glucosamine <=> UDP-N-acetyl-3-(1-carboxyvinyl)-D-glucosamine + Orthophosphate (R00660, EC 2.5.1.7). Catalysed by UDP-N-acetylglucosamine 1-carboxyvinyltransferase: murA (H9L09_15835), H9L09_20135.
  UDP-N-acetyl-3-(1-carboxyvinyl)-D-glucosamine => UDP-N-acetylmuramate. UDP-N-acetylmuramate + NAD+ <=> UDP-N-acetyl-3-(1-carboxyvinyl)-D-glucosamine + NADH + H+ (R03191, EC 1.3.1.98). Catalysed by UDP-N-acetylmuramate dehydrogenase: H9L09_12055.
  UDP-N-acetylmuramate => UDP-N-acetylmuramoyl-L-alanine. ATP + UDP-N-acetylmuramate + L-Alanine <=> ADP + Orthophosphate + UDP-N-acetylmuramoyl-L-alanine (R03193, EC 6.3.2.8). Catalysed by UDP-N-acetylmuramate--alanine ligase: H9L09_00870.
  UDP-N-acetylmuramoyl-L-alanine => UDP-N-acetylmuramoyl-L-alanyl-D-glutamate. ATP + UDP-N-acetylmuramoyl-L-alanine + D-Glutamate <=> ADP + Orthophosphate + UDP-N-acetylmuramoyl-L-alanyl-D-glutamate (R02783, EC 6.3.2.9). Catalysed by UDP-N-acetylmuramoylalanine--D-glutamate ligase: H9L09_00885.
  UDP-N-acetylmuramoyl-L-alanyl-gamma-D-glutamyl-L-lysine + D-Alanyl-D-alanine => UDPMurNAc(oyl-L-Ala-D-gamma-Glu-L-Lys-D-Ala-D-Ala). ATP + UDP-N-acetylmuramoyl-L-alanyl-gamma-D-glutamyl-L-lysine + D-Alanyl-D-alanine <=> ADP + Orthophosphate + UDPMurNAc(oyl-L-Ala-D-gamma-Glu-L-Lys-D-Ala-D-Ala) (R04573, EC 6.3.2.10). Catalysed by UDP-N-acetylmuramoyl-tripeptide--D-alanyl-D-alanine ligase: H9L09_00895.
  UDPMurNAc(oyl-L-Ala-D-gamma-Glu-L-Lys-D-Ala-D-Ala) + di-trans,poly-cis-Undecaprenyl phosphate => MurAc(oyl-L-Ala-D-gamma-Glu-L-Lys-D-Ala-D-Ala)-diphospho-undecaprenol. UDPMurNAc(oyl-L-Ala-D-gamma-Glu-L-Lys-D-Ala-D-Ala) + di-trans,poly-cis-Undecaprenyl phosphate <=> UMP + MurAc(oyl-L-Ala-D-gamma-Glu-L-Lys-D-Ala-D-Ala)-diphospho-undecaprenol (R05629, EC 2.7.8.13). Catalysed by phospho-N-acetylmuramoyl-pentapeptide-transferase: H9L09_00890, H9L09_04600.
  MurAc(oyl-L-Ala-D-gamma-Glu-L-Lys-D-Ala-D-Ala)-diphospho-undecaprenol => Undecaprenyl-diphospho-N-acetylmuramoyl-(N-acetylglucosamine)-L-alanyl-gamma-D-glutamyl-L-lysyl-D-alanyl-D-alanine. MurAc(oyl-L-Ala-D-gamma-Glu-L-Lys-D-Ala-D-Ala)-diphospho-undecaprenol + UDP-N-acetyl-alpha-D-glucosamine <=> Undecaprenyl-diphospho-N-acetylmuramoyl-(N-acetylglucosamine)-L-alanyl-gamma-D-glutamyl-L-lysyl-D-alanyl-D-alanine + UDP (R05662, EC 2.4.1.227). Catalysed by UDP-N-acetylglucosamine--N-acetylmuramyl-(pentapeptide) pyrophosphoryl-undecaprenol N-acetylglucosamine transferase: murG (H9L09_00875).
  UDP-N-acetylmuramoyl-L-alanyl-D-glutamate => UDP-N-acetylmuramoyl-L-alanyl-gamma-D-glutamyl-meso-2,6-diaminopimelate. ATP + UDP-N-acetylmuramoyl-L-alanyl-D-glutamate + meso-2,6-Diaminoheptanedioate <=> ADP + Orthophosphate + UDP-N-acetylmuramoyl-L-alanyl-gamma-D-glutamyl-meso-2,6-diaminopimelate (R02788, EC 6.3.2.13). Catalysed by UDP-N-acetylmuramoyl-L-alanyl-D-glutamate--2,6-diaminopimelate ligase: H9L09_00900.
  UDP-N-acetylmuramoyl-L-alanyl-gamma-D-glutamyl-meso-2,6-diaminopimelate + D-Alanyl-D-alanine => UDP-N-acetylmuramoyl-L-alanyl-D-glutamyl-6-carboxy-L-lysyl-D-alanyl-D-alanine. ATP + UDP-N-acetylmuramoyl-L-alanyl-gamma-D-glutamyl-meso-2,6-diaminopimelate + D-Alanyl-D-alanine <=> ADP + Orthophosphate + UDP-N-acetylmuramoyl-L-alanyl-D-glutamyl-6-carboxy-L-lysyl-D-alanyl-D-alanine (R04617, EC 6.3.2.10). Catalysed by UDP-N-acetylmuramoyl-tripeptide--D-alanyl-D-alanine ligase: H9L09_00895.
  UDP-N-acetylmuramoyl-L-alanyl-D-glutamyl-6-carboxy-L-lysyl-D-alanyl-D-alanine + di-trans,poly-cis-Undecaprenyl phosphate => Undecaprenyl-diphospho-N-acetylmuramoyl-L-alanyl-D-glutamyl-meso-2,6-diaminopimeloyl-D-alanyl-D-alanine. UDP-N-acetylmuramoyl-L-alanyl-D-glutamyl-6-carboxy-L-lysyl-D-alanyl-D-alanine + di-trans,poly-cis-Undecaprenyl phosphate <=> UMP + Undecaprenyl-diphospho-N-acetylmuramoyl-L-alanyl-D-glutamyl-meso-2,6-diaminopimeloyl-D-alanyl-D-alanine (R05630, EC 2.7.8.13). Catalysed by phospho-N-acetylmuramoyl-pentapeptide-transferase: H9L09_00890, H9L09_04600.
  Undecaprenyl-diphospho-N-acetylmuramoyl-L-alanyl-D-glutamyl-meso-2,6-diaminopimeloyl-D-alanyl-D-alanine => Undecaprenyl-diphospho-N-acetylmuramoyl-(N-acetylglucosamine)-L-alanyl-D-glutamyl-meso-2,6-diaminopimeloyl-D-alanyl-D-alanine. Undecaprenyl-diphospho-N-acetylmuramoyl-L-alanyl-D-glutamyl-meso-2,6-diaminopimeloyl-D-alanyl-D-alanine + UDP-N-acetyl-alpha-D-glucosamine <=> Undecaprenyl-diphospho-N-acetylmuramoyl-(N-acetylglucosamine)-L-alanyl-D-glutamyl-meso-2,6-diaminopimeloyl-D-alanyl-D-alanine + UDP (R05032, EC 2.4.1.227). Catalysed by UDP-N-acetylglucosamine--N-acetylmuramyl-(pentapeptide) pyrophosphoryl-undecaprenol N-acetylglucosamine transferase: murG.
  UDP-N-acetyl-3-(1-carboxyvinyl)-D-glucosamine => UDP-N-acetylmuramate. UDP-N-acetylmuramate + NADP+ <=> UDP-N-acetyl-3-(1-carboxyvinyl)-D-glucosamine + NADPH + H+ (R03192, EC 1.3.1.98). Catalysed by UDP-N-acetylmuramate dehydrogenase: H9L09_12055.
  D-Alanine <=> D-Alanyl-D-alanine. ATP + 2 D-Alanine <=> ADP + Orthophosphate + D-Alanyl-D-alanine (R01150, EC 6.3.2.4). Catalysed by D-alanine-D-alanine ligase: H9L09_09025, H9L09_16525.
  di-trans,poly-cis-Undecaprenyl diphosphate => di-trans,poly-cis-Undecaprenyl phosphate. di-trans,poly-cis-Undecaprenyl diphosphate + H2O <=> di-trans,poly-cis-Undecaprenyl phosphate + Orthophosphate (R05627, EC 3.6.1.27). Catalysed by undecaprenyl-diphosphatase: H9L09_20430.

## Other genes on the map
  mrdA (H9L09_02715): penicillin-binding protein 2 [K05515; EC 3.4.16.4]
  H9L09_00905: penicillin-binding protein 2 [K03587; EC 3.4.16.4]
  dacB (H9L09_11110): D-alanyl-D-alanine carboxypeptidase/D-alanyl-D-alanine-endopeptidase [K07259; EC 3.4.16.4, 3.4.21.-]
  dacB (H9L09_17845): D-alanyl-D-alanine carboxypeptidase/D-alanyl-D-alanine-endopeptidase [K07259; EC 3.4.16.4, 3.4.21.-]
